Galactose metabolism in Catharanthus roseus

Class: Carbohydrate metabolism. Proteins placed by automatic annotation (unreviewed entries).

Member: UDP-glucose 4-epimerase (EC 5.1.3.2). Genes: A5YKE8
  UDP-alpha-D-glucose = UDP-alpha-D-galactose [RHEA:22168]
